maker-scaffold6551-snap-gene-0.42 targets
Eragrostis tef, PlantRegMap

Method: promoter motif matches that lie in conserved elements or pass the FunTFBS conservation filter

Targets with a functional binding site (FunTFBS) (23):
maker-scaffold5730-augustus-gene-1.32 maker-scaffold7088-snap-gene-0.6 maker-scaffold3992-augustus-gene-0.32 maker-scaffold3373-snap-gene-0.55 maker-scaffold3247-augustus-gene-0.30 maker-scaffold364-snap-gene-1.38 maker-scaffold1315-augustus-gene-0.24 maker-scaffold7242-snap-gene-0.26 maker-scaffold5348-augustus-gene-0.26 snap_masked-scaffold10520-abinit-gene-0.5 maker-scaffold1029-snap-gene-0.29 augustus_masked-scaffold5214-abinit-gene-1.4 augustus_masked-scaffold5380-abinit-gene-0.3 maker-scaffold3651-augustus-gene-0.27 snap_masked-scaffold3854-abinit-gene-0.13 maker-scaffold5477-augustus-gene-0.31 maker-scaffold5348-augustus-gene-0.21 maker-scaffold2730-augustus-gene-0.29 maker-scaffold10654-augustus-gene-1.7 maker-scaffold8268-augustus-gene-0.8 maker-scaffold3188-augustus-gene-0.10 maker-scaffold832-augustus-gene-0.38 maker-scaffold6221-augustus-gene-0.30

Targets with a motif in a conserved element (58):
augustus_masked-scaffold5937-abinit-gene-0.6 augustus_masked-scaffold7128-abinit-gene-0.13 augustus_masked-scaffold7631-abinit-gene-1.5 maker-scaffold100-snap-gene-1.58 maker-scaffold10107-augustus-gene-0.24 maker-scaffold10962-snap-gene-0.10 maker-scaffold11388-snap-gene-0.26 maker-scaffold116-snap-gene-0.46 maker-scaffold1301-augustus-gene-0.34 maker-scaffold1806-augustus-gene-0.13 maker-scaffold181-snap-gene-4.18 maker-scaffold1824-snap-gene-0.51 maker-scaffold1898-augustus-gene-0.44 maker-scaffold1899-augustus-gene-1.24 maker-scaffold1899-snap-gene-1.35 maker-scaffold1951-augustus-gene-1.27 maker-scaffold20-snap-gene-2.38 maker-scaffold2155-snap-gene-3.55 maker-scaffold217-snap-gene-1.57 maker-scaffold2199-snap-gene-1.38 maker-scaffold2369-snap-gene-0.49 maker-scaffold2403-snap-gene-0.49 maker-scaffold2533-augustus-gene-2.17 maker-scaffold2638-augustus-gene-0.29 maker-scaffold2662-snap-gene-0.36
maker-scaffold2684-augustus-gene-0.16 maker-scaffold2771-augustus-gene-0.9 maker-scaffold2850-augustus-gene-0.30 maker-scaffold2924-snap-gene-0.34 maker-scaffold2940-snap-gene-1.19 maker-scaffold3294-augustus-gene-0.29 maker-scaffold3330-augustus-gene-1.32 maker-scaffold3337-augustus-gene-0.35 maker-scaffold3894-augustus-gene-0.17 maker-scaffold399-snap-gene-0.43 maker-scaffold4027-augustus-gene-1.21 maker-scaffold4029-snap-gene-0.15 maker-scaffold4607-augustus-gene-0.9 maker-scaffold5373-augustus-gene-1.34 maker-scaffold5841-snap-gene-2.44 maker-scaffold616-snap-gene-0.46 maker-scaffold6771-augustus-gene-0.38 maker-scaffold6953-snap-gene-0.43 maker-scaffold704-snap-gene-0.40 maker-scaffold7186-augustus-gene-0.32 maker-scaffold7225-snap-gene-0.11 maker-scaffold7352-snap-gene-0.33 maker-scaffold762-augustus-gene-2.34 maker-scaffold8862-augustus-gene-0.34 maker-scaffold9171-snap-gene-0.23
maker-scaffold9197-augustus-gene-0.30 maker-scaffold9774-augustus-gene-0.18 snap_masked-scaffold10300-abinit-gene-0.3 snap_masked-scaffold15154-abinit-gene-0.5 snap_masked-scaffold2380-abinit-gene-0.18 snap_masked-scaffold3266-abinit-gene-2.3 snap_masked-scaffold906-abinit-gene-1.12 snap_masked-scaffold925-abinit-gene-4.4
